Organism: Tritonibacter horizontis. Proteins placed by automatic annotation (unreviewed entries).

Sub-pathway: D-ribose 5-phosphate from beta-D-ribopyranose
Step 1 of 2: D-ribose pyranase (EC 5.4.99.62). Genes: rbsD (TRIHO_05610, A0A132C1W5)
  beta-D-ribopyranose = beta-D-ribofuranose [RHEA:25432]
Step 2 of 2: ribokinase (EC 2.7.1.15). Genes: rbsK_2 (TRIHO_05600, A0A132C251), rbsK_1 (TRIHO_01650, A0A132C2L7)
  D-ribose + ATP = D-ribose 5-phosphate + ADP + H(+) [RHEA:13697]

Pathway: D-ribose degradation (carbohydrate metabolism) in Tritonibacter horizontis.
